# Mannose type O-glycan biosynthesis - Microcystis aeruginosa
KEGG pathway mar00515
Organism: Microcystis aeruginosa (Prokaryotes > Bacteria > Cyanobacteriota > Microcystis)
Derived from the reference map by orthology, which does not show that the pathway is active here.
Class: Metabolism > Glycan biosynthesis and metabolism

Biosynthesis of mammalian O-mannosyl glycans is initiated by the transfer of mannose from mannose-P-Dol to serine or threonine residue, followed by extensions with N-acetylglucosamine (GlcNAc) and galactose (Gal) to generate core M1, M2 and M3 glycans. Core M1 and M2 glycans can then be further attached by fucose residues, sialic acid terminals and sulfatded glucuroinc acid terminals. Core M3 glycan is involved in the synthesis of alpha-dystroglycan, a heavily glycosylated protein found in muscle and brain tissues. Core M3 glycan contains a tandem repeat of ribitol 5-phosphate (Rbo5P) and -alpha3-GlcA-beta3-Xyl- repeating structures. Defects of genes encoding core glycans and modified core M3 glycans are associated with various congenital diseases, such as muscular dystrophies caused by reduced O-mannosylation of alpha-dystroglycan in skeletal muscles.

Reactions:
* Dolichyl phosphate D-mannose + [Protein]-L-serine => (Man)1 (Ser/Thr)1. Dolichyl phosphate D-mannose + [Protein]-L-serine <=> Dolichyl phosphate + G13027 (R07620, EC 2.4.1.109). Catalysed by dolichyl-phosphate-mannose-protein mannosyltransferase: MAE_24320.
